beta-Lactam resistance - Pectobacterium aquaticum
KEGG pathway paqu01501
Organism: Pectobacterium aquaticum (Prokaryotes > Bacteria > Enterobacteria > Pectobacterium)
The steps and any description are KEGG's general ones. This genome's genes are matched to them by orthology.
Class: Human Diseases > Drug resistance: antimicrobial

Interactions and regulation (reference wiring, genes placed by orthology)
  DMB82_0009190 [ompF] activates beta-Lactam antibiotics.
  beta-Lactam antibiotics inhibits mrcA, mrdA, DMB82_0017195 [ftsI] and the complex of DMB82_0015010 [acrB] + DMB82_0015005 [acrA] + tolC/DMB82_0017845 [tolC].
  beta-Lactam antibiotics indirectly activates ampG and oppA group (oppA, oppB, oppC, oppF, DMB82_0009760 [oppA], DMB82_0009945 [oppA], DMB82_0011055 [oppD]).
  oppA group indirectly activates nagZ.
  ampG indirectly activates nagZ.

Genes
  DMB82_0009190: porin [K09476]
  ampG (DMB82_0015140): muropeptide MFS transporter AmpG [K08218]
  nagZ (DMB82_0012025): beta-N-acetylhexosaminidase [K01207; EC 3.2.1.52]
  DMB82_0009760: ABC transporter substrate-binding protein [K15580]
  DMB82_0009945: peptide ABC transporter substrate-binding protein [K15580]
  oppA (DMB82_0011070): oligopeptide ABC transporter substrate-binding protein OppA [K15580]
  oppA (DMB82_0011075): oligopeptide ABC transporter substrate-binding protein OppA [K15580]
  oppB (DMB82_0011065): oligopeptide ABC transporter permease OppB [K15581]
  oppC (DMB82_0011060): oligopeptide ABC transporter permease OppC [K15582]
  DMB82_0011055: ABC transporter ATP-binding protein [K15583]
  oppF (DMB82_0011050): murein tripeptide/oligopeptide ABC transporter ATP binding protein OppF [K10823]
  DMB82_0015005: efflux RND transporter periplasmic adaptor subunit [K03585]
  DMB82_0015010: efflux RND transporter permease subunit [K18138]
  tolC (DMB82_0001580): outer membrane channel protein TolC [K12340]
  DMB82_0017845: TolC family protein [K12340]
  mrcA (DMB82_0018700): peptidoglycan glycosyltransferase/peptidoglycan DD-transpeptidase MrcA [K05366; EC 2.4.99.28, 3.4.16.4]
  mrdA (DMB82_0014585): peptidoglycan DD-transpeptidase MrdA [K05515; EC 3.4.16.4]
  DMB82_0017195: peptidoglycan glycosyltransferase FtsI [K03587; EC 3.4.16.4]
